MapMan bin: Cell wall organisation > pectin > rhamnogalacturonan I > modification and degradation > alpha-L-arabinofuranosidase activities > bifunctional alpha-L-arabinofuranosidase and beta-D-xylosidase (BXL)
Species: Zea mays
Database: MapMan bin assignment (PLAZA 5.0)
Identifier: 21.3.2.2.4.2
Parent bin: Cell wall organisation > pectin > rhamnogalacturonan I > modification and degradation > alpha-L-arabinofuranosidase activities

Genes assigned to this bin (9):
- LOC100191418 (putative O-Glycosyl hydrolase superfamily protein)
- LOC100279508 (uncharacterized LOC100279508)
- LOC100279996 (Beta-D-xylosidase 4)
- LOC100280070 (putative O-Glycosyl hydrolase superfamily protein)
- LOC100381616 (uncharacterized LOC100381616)
- LOC100502339 (putative O-Glycosyl hydrolase superfamily protein)
- LOC103638806 (probable beta-D-xylosidase 2)
- LOC103646920 (probable beta-D-xylosidase 7)
- LOC103654454 (probable beta-D-xylosidase 7)
